MapMan bin: Enzyme classification > EC_4 lyases > EC_4.2 carbon-oxygen lyase
Species: Musa acuminata
Database: MapMan bin assignment (PLAZA 5.0)
Identifier: 50.4.2
Parent bin: Enzyme classification > EC_4 lyases

Genes assigned to this bin (24):
Ma00_g03950, Ma00_g04510, Ma01_g03570, Ma03_g32370, Ma04_g07650, Ma04_g07670, Ma05_g21200, Ma06_g06740, Ma06_g25690, Ma06_g25710, Ma06_g34890, Ma07_g18550, Ma07_g18580, Ma07_g18610, Ma07_g18620, Ma07_g18630, Ma07_g18680, Ma07_g20650, Ma07_g27250, Ma10_g20860, Ma10_g20870, Ma10_g30650, Ma11_g02450, Ma11_g20920
